MapMan bin: Protein homeostasis > autophagy > phagophore expansion > ATG8-phosphatidylethanolamine conjugation system > ATG8-maturation peptidase (ATG4)
Species: Lolium perenne
Database: MapMan bin assignment (PLAZA 5.0)
Identifier: 19.3.3.4.2
Parent bin: Protein homeostasis > autophagy > phagophore expansion > ATG8-phosphatidylethanolamine conjugation system

Genes assigned to this bin (1):
- V3.Lp_chr2_0G24618
